Organism: Flavobacterium saccharophilum. Proteins placed by automatic annotation (unreviewed entries).

Sub-pathway: pyridoxal 5'-phosphate from pyridoxine 5'-phosphate
Step 1 of 1: pyridoxal 5'-phosphate synthase (EC 1.4.3.5). Genes: pdxH (SAMN05444366_2078, A0A1M7FDG6)
  pyridoxine 5'-phosphate + O2 = pyridoxal 5'-phosphate + H2O2 [RHEA:15149]
  pyridoxamine 5'-phosphate + O2 + H2O = pyridoxal 5'-phosphate + H2O2 + NH4(+) [RHEA:15817]

Pathway: pyridoxal 5'-phosphate salvage (cofactor metabolism) in Flavobacterium saccharophilum.
